Isoleucine--tRNA ligase, cytoplasmic (Iars, UniProt Q8BU30)

Organism: Mus musculus
EC: 6.1.1.5

Function:
Catalyzes the specific attachment of an amino acid to its cognate tRNA in a 2 step reaction: the amino acid (AA) is first activated by ATP to form AA-AMP and then transferred to the acceptor end of the tRNA.

Reactions catalysed:
Adenosine triphosphate + L-Isoleucine + tRNA(Ile) => Adenosine monophosphate + Pyrophosphate + L-Isoleucyl-tRNA(Ile)